Cell wall organisation > cell wall proteins
Hordeum vulgare, MapMan bin assignment (PLAZA 5.0)

Identifier: 21.4
Parent bin: Cell wall organisation
Child terms with annotated genes: Cell wall organisation > cell wall proteins > hydroxyproline-rich glycoprotein activities (63); Cell wall organisation > cell wall proteins > expansin activities (46)

Cell wall organisation > cell wall proteins > hydroxyproline-rich glycoprotein activities (63):
- Horvu_MOREX_1H01G040400
- Horvu_MOREX_1H01G060800
- Horvu_MOREX_1H01G062900
- Horvu_MOREX_1H01G090500
- Horvu_MOREX_1H01G158600
- Horvu_MOREX_1H01G175600
- Horvu_MOREX_1H01G439400
- Horvu_MOREX_1H01G463900
- Horvu_MOREX_1H01G564800
- Horvu_MOREX_2H01G239900
- Horvu_MOREX_2H01G355000
- Horvu_MOREX_2H01G360300
- Horvu_MOREX_2H01G391000
- Horvu_MOREX_2H01G392500
- Horvu_MOREX_2H01G492000
- Horvu_MOREX_2H01G492100
- Horvu_MOREX_2H01G517900
- Horvu_MOREX_2H01G576700
- Horvu_MOREX_2H01G603100
- Horvu_MOREX_3H01G117600
- Horvu_MOREX_3H01G139200
- Horvu_MOREX_3H01G307500
- Horvu_MOREX_3H01G360900
- Horvu_MOREX_3H01G486100
- Horvu_MOREX_3H01G532000
- Horvu_MOREX_3H01G548900
- Horvu_MOREX_3H01G631400
- Horvu_MOREX_4H01G031300
- Horvu_MOREX_4H01G225600
- Horvu_MOREX_4H01G277400
- Horvu_MOREX_4H01G412500
- Horvu_MOREX_4H01G457700
- Horvu_MOREX_4H01G491000
- Horvu_MOREX_5H01G049600
- Horvu_MOREX_5H01G283800
- Horvu_MOREX_5H01G411800
- Horvu_MOREX_5H01G421900
- Horvu_MOREX_5H01G442200
- Horvu_MOREX_5H01G550800
- Horvu_MOREX_5H01G608700
- Horvu_MOREX_5H01G615400
- Horvu_MOREX_5H01G615500
- Horvu_MOREX_5H01G615600
- Horvu_MOREX_5H01G615700
- Horvu_MOREX_5H01G616300
- Horvu_MOREX_5H01G619600
- Horvu_MOREX_5H01G640100
- Horvu_MOREX_5H01G641000
- Horvu_MOREX_5H01G642200
- Horvu_MOREX_5H01G642300
- Horvu_MOREX_5H01G642500
- Horvu_MOREX_5H01G736800
- Horvu_MOREX_6H01G108800
- Horvu_MOREX_6H01G127500
- Horvu_MOREX_6H01G398000
- Horvu_MOREX_6H01G443600
- Horvu_MOREX_7H01G153100
- Horvu_MOREX_7H01G255400
- Horvu_MOREX_7H01G298500
- Horvu_MOREX_7H01G375000
- Horvu_MOREX_7H01G419000
- Horvu_MOREX_7H01G574300
- Horvu_MOREX_7H01G665300

Cell wall organisation > cell wall proteins > expansin activities (46):
Horvu_MOREX_4H01G123600, Horvu_MOREX_7H01G018100, Horvu_MOREX_1H01G332400, Horvu_MOREX_3H01G463400, Horvu_MOREX_1H01G326900, Horvu_MOREX_3H01G496200, Horvu_MOREX_4H01G416400, Horvu_MOREX_3H01G463100, Horvu_MOREX_3H01G208700, Horvu_MOREX_2H01G064300, Horvu_MOREX_4H01G384900, Horvu_MOREX_1H01G446900, Horvu_MOREX_5H01G714500, Horvu_MOREX_3H01G208500, Horvu_MOREX_7H01G555400, Horvu_MOREX_3H01G223100, Horvu_MOREX_5H01G724000, Horvu_MOREX_1H01G327000, Horvu_MOREX_4H01G416500, Horvu_MOREX_5H01G714400, Horvu_MOREX_3H01G462800, Horvu_MOREX_4H01G418300, Horvu_MOREX_3H01G462900, Horvu_MOREX_3H01G222500, Horvu_MOREX_7H01G547300,
Horvu_MOREX_6H01G357700, Horvu_MOREX_3H01G033100, Horvu_MOREX_4H01G482600, Horvu_MOREX_3H01G208800, Horvu_MOREX_5H01G714200, Horvu_MOREX_4H01G416600, Horvu_MOREX_3H01G463500, Horvu_MOREX_4H01G418500, Horvu_MOREX_4H01G416200, Horvu_MOREX_3H01G250800, Horvu_MOREX_2H01G570800, Horvu_MOREX_4H01G483800, Horvu_MOREX_5H01G628600, Horvu_MOREX_2H01G555300, Horvu_MOREX_7H01G432300, Horvu_MOREX_6H01G472100, Horvu_MOREX_3H01G496300, Horvu_MOREX_4H01G482800, Horvu_MOREX_3H01G208400, Horvu_MOREX_1H01G327200, Horvu_MOREX_5H01G676300
